L-arginine biosynthesis in Cardiobacterium hominis ATCC 15826

Class: Amino-acid biosynthesis. Proteins placed by automatic annotation (unreviewed entries).

Sub-pathway: carbamoyl phosphate from bicarbonate
Step 1 of 1: carbamoyl-phosphate synthase (glutamine-hydrolyzing) (EC 6.3.5.5). Genes: carA (HMPREF0198_1627, C8NAU9)
  hydrogencarbonate + L-glutamine + 2 ATP + H2O = carbamoyl phosphate + L-glutamate + 2 ADP + phosphate + 2 H(+) [RHEA:18633]
  L-glutamine + H2O = L-glutamate + NH4(+) [RHEA:15889]
Step 1 of 1: carbamoyl-phosphate synthase (glutamine-hydrolyzing) (EC 6.3.5.5); carbamoyl-phosphate synthase (ammonia) (EC 6.3.4.16). Genes: carB (HMPREF0198_1685, C8NB07)
  hydrogencarbonate + L-glutamine + 2 ATP + H2O = carbamoyl phosphate + L-glutamate + 2 ADP + phosphate + 2 H(+) [RHEA:18633]
  hydrogencarbonate + NH4(+) + 2 ATP = carbamoyl phosphate + 2 ADP + phosphate + 2 H(+) [RHEA:18029]

Sub-pathway: L-arginine from L-ornithine and carbamoyl phosphate
Step 2 of 3: argininosuccinate synthase (EC 6.3.4.5). Genes: argG (HMPREF0198_0926, C8N8U8)
  L-citrulline + L-aspartate + ATP = 2-(N(omega)-L-arginino)succinate + AMP + diphosphate + H(+) [RHEA:10932]
Step 3 of 3: argininosuccinate lyase (EC 4.3.2.1). Genes: argH (HMPREF0198_1988, C8NBW0)
  2-(N(omega)-L-arginino)succinate = fumarate + L-arginine [RHEA:24020]
